Phosphatidylglycerol biosynthesis in Mohoua ochrocephala

Class: Phospholipid metabolism. Proteins placed by automatic annotation (unreviewed entries).

Sub-pathway: phosphatidylglycerol from CDP-diacylglycerol
Step 1 of 2: CDP-diacylglycerol--glycerol-3-phosphate 1-phosphatidyltransferase (EC 2.7.8.5). Genes: Pgs1 (MOHOCH_R05327, A0A7K7XAA4)
  a CDP-1,2-diacyl-sn-glycerol + sn-glycerol 3-phosphate = a 1,2-diacyl-sn-glycero-3-phospho-(1'-sn-glycero-3'-phosphate) + CMP + H(+) [RHEA:12593]
